One subsystem of AGORA2 Coprococcus comes ATCC 27758, a genome-scale metabolic model of Coprococcus comes ATCC 27758, version 2.01: 10 reactions and 12 genes.

reaction | equation | compartment | EC | gene rule | PMID
3,4-Dihydroxy-2-butanone-4-phosphate synthase | D-ribulose 5-phosphate(2-) => 3,4-dihydroxy-2-butanone 4-phosphate + Formate + H+ | cytosol | 4.1.99.12 | 470146.3.2648_6.peg | -
riboflavin synthase | 4-(1-D-Ribitylamino)-5-aminouracil + 3,4-dihydroxy-2-butanone 4-phosphate => 6,7-Dimethyl-8-(1-D-ribityl)lumazine + 2 H2O + phosphate | cytosol | 2.5.1.9 | 470146.3.2649_8.peg | -
riboflavin synthase | 2 6,7-Dimethyl-8-(1-D-ribityl)lumazine => 4-(1-D-Ribitylamino)-5-aminouracil + Riboflavin | cytosol | 2.5.1.9 | 470146.3.2647_10.peg | -
Riboflavin Kinase | ATP + Riboflavin => ADP + FMN + H+ | cytosol | 2.7.1.26 | 470146.3.375_19_17.peg | -
FMN Adenylyltransferase | ATP + FMN + H+ => FAD + Diphosphate | cytosol | 2.7.7.2 | 470146.3.375_19_17.peg | -
diaminohydroxyphosphoribosylaminopryrimidine deaminase (25drapp) | 2,5-Diamino-6-(ribosylamino)-4-(3H)-pyrimidinone 5-phosphate + H2O + H+ => 5-Amino-6-(5-phosphoribosylamino)uracil + Ammonium | cytosol | 3.5.4.26 | 470146.3.2646_2_5.peg | -
5-amino-6-(5-phosphoribosylamino)uracil reductase | 5-Amino-6-(5-phosphoribosylamino)uracil + H+ + NADPH => 5-Amino-6-(5-phosphoribitylamino)uracil + NADP+ | cytosol | 1.1.1.193 | 470146.3.2646_2_5.peg | -
GTP cyclohydrolase II | GTP + 3 H2O => 2,5-Diamino-6-hydroxy-4-(5-phosphoribosylamino)-pyrimidine + Formate + 2 H+ + Diphosphate | cytosol | 3.5.4.25 | 470146.3.2648_6.peg | -
diaminohydroxyphosphoribosylaminopyrimidine deaminase | 2,5-Diamino-6-hydroxy-4-(5-phosphoribosylamino)-pyrimidine + H2O + H+ => 5-Amino-6-(5-phosphoribosylamino)uracil + Ammonium | cytosol | 3.5.4.26 | 470146.3.peg.2646 | -
GTP diphosphokinase | ATP + GTP => AMP + Guanosine 3-diphosphate 5-triphosphate + H+ | cytosol | 2.7.6.5 | (470146.3.peg.1363 and 470146.3.peg.1366) or 470146.3.peg.1408 or 470146.3.peg.2211 or 470146.3.peg.33 or 470146.3.peg.547 | -

Subsystem: Vitamin B2 metabolism